Organism: Cercospora zeae-maydis SCOH1-5. Proteins placed by automatic annotation (unreviewed entries).

Sub-pathway: formate from formaldehyde (glutathione route)
Step 1 of 3: S-(hydroxymethyl)glutathione synthase (EC 4.4.1.22). Genes: CERZMDRAFT_55581 (A0A6A6FU58)
  S-(hydroxymethyl)glutathione = glutathione + formaldehyde [RHEA:22488]

Pathway: formaldehyde degradation (one-carbon metabolism) in Cercospora zeae-maydis SCOH1-5.
